Dimethylallyl diphosphate biosynthesis in Nicator chloris

Class: Isoprenoid biosynthesis. Proteins placed by automatic annotation (unreviewed entries).

Sub-pathway: dimethylallyl diphosphate from isopentenyl diphosphate
Step 1 of 1: isopentenyl-diphosphate Delta-isomerase (EC 5.3.3.2). Genes: Idi1 (NICCHL_R06882, A0A852HQA8)
  isopentenyl diphosphate = dimethylallyl diphosphate [RHEA:23284]
